Protein glycosylation in Kalmanozyma brasiliensis GHG001

Class: Protein modification. Proteins placed by automatic annotation (unreviewed entries).

Member: UDP-N-acetylglucosamine--dolichyl-phosphate N-acetylglucosaminephosphotransferase (EC 2.7.8.15). Genes: PSEUBRA_SCAF24g01476 (V5EWZ1)
  a di-trans,poly-cis-dolichyl phosphate + UDP-N-acetyl-alpha-D-glucosamine = an N-acetyl-alpha-D-glucosaminyl-diphospho-di-trans,poly-cis-dolichol + UMP [RHEA:13289]
Member: dolichyldiphosphatase (EC 3.6.1.43). Genes: PSEUBRA_SCAF13g01989 (V5EF46)
  a di-trans,poly-cis-dolichyl diphosphate + H2O = a di-trans,poly-cis-dolichyl phosphate + phosphate + H(+) [RHEA:14385]
Member: dolichyl-phosphate-mannose--protein mannosyltransferase (EC 2.4.1.109). Genes: PSEUBRA_SCAF21g03504 (V5EVJ5), PSEUBRA_SCAF25g00975 (V5EWQ6), PSEUBRA_SCAF17g04271 (V5GQQ4)
  a di-trans,poly-cis-dolichyl beta-D-mannosyl phosphate + L-seryl-[protein] = 3-O-(alpha-D-mannosyl)-L-seryl-[protein] + a di-trans,poly-cis-dolichyl phosphate + H(+) [RHEA:17377]
  a di-trans,poly-cis-dolichyl beta-D-mannosyl phosphate + L-threonyl-[protein] = 3-O-(alpha-D-mannosyl)-L-threonyl-[protein] + a di-trans,poly-cis-dolichyl phosphate + H(+) [RHEA:53396]
Member: dolichyl-phosphate beta-D-mannosyltransferase (EC 2.4.1.83). Genes: PSEUBRA_SCAF22g00054 (V5GM93)
  a di-trans,poly-cis-dolichyl phosphate + GDP-alpha-D-mannose = a di-trans,poly-cis-dolichyl beta-D-mannosyl phosphate + GDP [RHEA:21184]
Member: dolichyl-diphosphooligosaccharide--protein glycotransferase (EC 2.4.99.18). Genes: PSEUBRA_SCAF21g03380 (V5E9W5)
  a di-trans,poly-cis-dolichyl diphosphooligosaccharide + L-asparaginyl-[protein] = N(4)-(oligosaccharide-(1->4)-N-acetyl-beta-D-glucosaminyl-(1->4)-N-acetyl-beta-D-glucosaminyl)-L-asparaginyl-[protein] + a di-trans,poly-cis-dolichyl diphosphate + H(+) [RHEA:22980]
Member: GDP-Man:Man2GlcNAc2-PP-dolichol alpha-1,6-mannosyltransferase (EC 2.4.1.257); GDP-Man:Man1GlcNAc2-PP-dolichol alpha-1,3-mannosyltransferase (EC 2.4.1.132). Genes: PSEUBRA_SCAF5g02364 (V5GHV5)
  an alpha-D-Man-(1->3)-beta-D-Man-(1->4)-beta-D-GlcNAc-(1->4)-alpha-D-GlcNAc-diphospho-di-trans,poly-cis-dolichol + GDP-alpha-D-mannose = an alpha-D-Man-(1->3)-[alpha-D-Man-(1->6)]-beta-D-Man-(1->4)-beta-D-GlcNAc-(1->4)-alpha-D-GlcNAc-diphospho-di-trans,poly-cis-dolichol + GDP + H(+) [RHEA:29519]
  a beta-D-Man-(1->4)-beta-D-GlcNAc-(1->4)-alpha-D-GlcNAc-diphospho-di-trans,poly-cis-dolichol + GDP-alpha-D-mannose = an alpha-D-Man-(1->3)-beta-D-Man-(1->4)-beta-D-GlcNAc-(1->4)-alpha-D-GlcNAc-diphospho-di-trans,poly-cis-dolichol + GDP + H(+) [RHEA:29515]
Member: dolichyl-P-Man:Man5GlcNAc2-PP-dolichol alpha-1,3-mannosyltransferase (EC 2.4.1.258). Genes: PSEUBRA_SCAF25g01023 (V5ENX1)
  an alpha-D-Man-(1->2)-alpha-D-Man-(1->2)-alpha-D-Man-(1->3)-[alpha-D-Man-(1->6)]-beta-D-Man-(1->4)-beta-D-GlcNAc-(1->4)-alpha-D-GlcNAc-diphospho-di-trans,poly-cis-dolichol + a di-trans,poly-cis-dolichyl beta-D-mannosyl phosphate = an alpha-D-Man-(1->2)-alpha-D-Man-(1->2)-alpha-D-Man-(1->3)-[alpha-D-Man-(1->3)-alpha-D-Man-(1->6)]-beta-D-Man-(1->4)-beta-D-GlcNAc-(1->4)-alpha-D-GlcNAc-diphospho-di-trans,poly-cis-dolichol + a di-trans,poly-cis-dolichyl phosphate + H(+) [RHEA:29527]
Member: dolichyl-P-Man:Man7GlcNAc2-PP-dolichol alpha-1,6-mannosyltransferase (EC 2.4.1.260). Genes: PSEUBRA_SCAF1g00421 (V5EWJ7)
  an alpha-D-Man-(1->2)-alpha-D-Man-(1->2)-alpha-D-Man-(1->3)-[alpha-D-Man-(1->2)-alpha-D-Man-(1->3)-alpha-D-Man-(1->6)]-beta-D-Man-(1->4)-beta-D-GlcNAc-(1->4)-alpha-D-GlcNAc-diphospho-di-trans,poly-cis-dolichol + a di-trans,poly-cis-dolichyl beta-D-mannosyl phosphate = an alpha-D-Man-(1->2)-alpha-D-Man-(1->2)-alpha-D-Man-(1->3)-[alpha-D-Man-(1->2)-alpha-D-Man-(1->3)-[alpha-D-Man-(1->6)]-alpha-D-Man-(1->6)]-beta-D-Man-(1->4)-beta-D-GlcNAc-(1->4)-alpha-D-GlcNAc-diphospho-di-trans,poly-cis-dolichol + a di-trans,poly-cis-dolichyl phosphate + H(+) [RHEA:29535]
Member: dolichyl-P-Glc:Glc1Man9GlcNAc2-PP-dolichol alpha-1,3-glucosyltransferase (EC 2.4.1.265). Genes: PSEUBRA_SCAF3g04029 (V5E8D0)
  an alpha-D-Glc-(1->3)-alpha-D-Man-(1->2)-alpha-D-Man-(1->2)-alpha-D-Man-(1->3)-[alpha-D-Man-(1->2)-alpha-D-Man-(1->3)-[alpha-D-Man-(1->2)-alpha-D-Man-(1->6)]-alpha-D-Man-(1->6)]-beta-D-Man-(1->4)-beta-D-GlcNAc-(1->4)-alpha-D-GlcNAc-diphospho-di-trans,poly-cis-dolichol + a di-trans,poly-cis-dolichyl beta-D-glucosyl phosphate = an alpha-D-Glc-(1->3)-alpha-D-Glc-(1->3)-alpha-D-Man-(1->2)-alpha-D-Man-(1->2)-alpha-D-Man-(1->3)-[alpha-D-Man-(1->2)-alpha-D-Man-(1->3)-[alpha-D-Man-(1->2)-alpha-D-Man-(1->6)]-alpha-D-Man-(1->6)]-beta-D-Man-(1->4)-beta-D-GlcNAc-(1->4)-alpha-D-GlcNAc-diphospho-di-trans,poly-cis-dolichol + a di-trans,poly-cis-dolichyl phosphate + H(+) [RHEA:31307]
Other members. Genes: PSEUBRA_SCAF7g04553 (V5E4B9), PSEUBRA_SCAF5g02521 (V5E607), PSEUBRA_SCAF12g01690 (V5EF56), PSEUBRA_SCAF20g03138 (V5EQG4), PSEUBRA_SCAF2g02665 (V5ER50), PSEUBRA_SCAF18g04804 (V5ESP7), PSEUBRA_SCAF18g04669 (V5EXB8)
